Glycosylphosphatidylinositol-anchor biosynthesis in Pseudosporangium ferrugineum

Class: Glycolipid biosynthesis. Proteins placed by automatic annotation (unreviewed entries).

Other members. Genes: CLV70_105184 (A0A2T0S9A8), CLV70_10382 (A0A2T0SCQ4)
